Organism: Austwickia chelonae LK16-18, genome GCF_003391095.1 (Actinomycetota); 1 of 2 orthologous groups of one pathway present.

- AsnB, Asparagine synthetase B (glutamine-hydrolyzing) (COG0367; EC 6.3.5.4): DX923_RS04095 (WP_116112893.1, 609 aa)
  L-aspartate + L-glutamine + ATP + H2O = L-asparagine + L-glutamate + AMP + diphosphate + H(+)
Not found in this genome: AsnA (COG2502)

Pathway or system: Asparagine biosynthesis.
